Organism: Trichinella nativa. Proteins placed by automatic annotation (unreviewed entries).

Sub-pathway: phosphatidylethanolamine from CDP-diacylglycerol
Step 2 of 2: phosphatidylserine decarboxylase (EC 4.1.1.65). Genes: PISD (T02_4889, A0A0V1LID5)
  a 1,2-diacyl-sn-glycero-3-phospho-L-serine + H(+) = a 1,2-diacyl-sn-glycero-3-phosphoethanolamine + CO2 [RHEA:20828]

Not placed at a step:
Other members. Genes: PISD (T02_4889, A0A0V1LIS9)

Pathway: phosphatidylethanolamine biosynthesis (phospholipid metabolism) in Trichinella nativa.
